Brevundimonas sp. 2P05AC
========================

Carbohydrate-active enzymes of this genome, by CAZy family (locus or protein name [GenBank protein]).
Taxonomy ID: 3132271
Lineage: cellular organisms; Bacteria; Pseudomonadati; Pseudomonadota; Alphaproteobacteria; Caulobacterales; Caulobacteraceae; Brevundimonas; unclassified Brevundimonas
Glycoside Hydrolases (GH) in 17 proteins; GlycosylTransferases (GT) in 30 proteins; Carbohydrate Esterases (CE) in 1 proteins; Carbohydrate-Binding Modules (CBM) in 2 proteins

GH3
  AA0X53_07605 (NagZ) [XNQ25539.1]
GH10
  AA0X53_07755 [XNQ25569.1]
GH15
  AA0X53_13890 [XNQ23683.1]
GH23
  AA0X53_06590 [XNQ25350.1]
  AA0X53_00910 [XNQ24299.1]
  AA0X53_08455 [XNQ22667.1]
  AA0X53_00500 [XNQ24219.1]
  AA0X53_13585 [XNQ23630.1]
  AA0X53_15460 [XNQ23985.1]
  AA0X53_03530 [XNQ24786.1]
GH24
  AA0X53_06375 [XNQ25311.1]
GH65
  AA0X53_03020 [XNQ24692.1]
GH102
  AA0X53_11940 [XNQ23317.1]
  AA0X53_11940 [XNQ23317.1]
GH103
  AA0X53_07280 [XNQ25477.1]
GH109
  AA0X53_14540 [XNQ23809.1]
GH176
  AA0X53_15910 [XNQ24065.1]
GHnc
  AA0X53_15185 [XNQ23933.1]
GT2
  AA0X53_14085 [XNQ23721.1]
  AA0X53_03555 [XNQ24791.1]
  AA0X53_16125 (fragment) [XNQ24108.1]
  AA0X53_01700 [XNQ24444.1]
  AA0X53_01695 [XNQ24443.1]
GT4
  AA0X53_01935 [XNQ25666.1]
  AA0X53_14005 [XNQ23705.1]
  AA0X53_15305 [XNQ23955.1]
  AA0X53_13985 [XNQ23701.1]
  AA0X53_04055 [XNQ24886.1]
  AA0X53_04025 [XNQ24880.1]
  AA0X53_15915 [XNQ24066.1]
  AA0X53_13875 [XNQ23681.1]
  AA0X53_14070 [XNQ23718.1]
  AA0X53_14070 [XNQ23718.1]
GT9
  AA0X53_12800 [XNQ23483.1]
  AA0X53_07725 [XNQ25563.1]
  AA0X53_07725 [XNQ25563.1]
GT19
  AA0X53_02175 (LpxB) [XNQ24530.1]
GT20
  AA0X53_13895 [XNQ23684.1]
GT26
  AA0X53_15875 [XNQ24058.1]
GT28
  AA0X53_15860 (MurG) [XNQ24055.1]
GT30
  AA0X53_07385 [XNQ25498.1]
GT51
  AA0X53_03515 [XNQ24783.1]
  AA0X53_14335 (MtgA) [XNQ23768.1]
  AA0X53_14335 (MtgA) [XNQ23768.1]
  AA0X53_11430 [XNQ25737.1]
GT107+GT107
  AA0X53_15755 [XNQ24037.1]
GT119
  AA0X53_04540 (RodA) [XNQ24966.1]
  AA0X53_15855 (FtsW) [XNQ24054.1]
  AA0X53_15855 (FtsW) [XNQ24054.1]
GTnc
  AA0X53_14035 [XNQ23711.1]
  AA0X53_14000 [XNQ23704.1]
  AA0X53_14010 [XNQ23706.1]
  AA0X53_14010 [XNQ23706.1]
CE11
  AA0X53_15965 (LpxC) [XNQ24076.1]
CBM50
  AA0X53_02505 [XNQ24594.1]
CBM50+CBM50
  AA0X53_00390 [XNQ24197.1]